A KEGG organism pathway
Organism: Hyphomonas neptunium (Prokaryotes > Bacteria > Alphaproteobacteria > Hyphomonas)
Projected from a reference pathway through KEGG orthologs, so not all of it need apply to this organism.

## Reactions
* Perillyl aldehyde => Perillic acid. Perillyl aldehyde + H2O + NAD+ <=> Perillic acid + NADH + H+ (R06366, EC 1.2.1.3). Catalysed by aldehyde dehydrogenase (NAD+): HNE_3109.
* Limonene-1,2-epoxide => Limonene-1,2-diol. Limonene-1,2-epoxide + H2O <=> Limonene-1,2-diol (R05784, EC 3.3.2.8). Catalysed by limonene-1,2-epoxide hydrolase: HNE_1554.
* (4S)-Limonene-1,2-epoxide => (1R,2R,4S)-Limonene-1,2-diol. (4S)-Limonene-1,2-epoxide + H2O <=> (1R,2R,4S)-Limonene-1,2-diol (R09387, EC 3.3.2.8). Catalysed by limonene-1,2-epoxide hydrolase: HNE_1554.

The pathway described above: Limonene and pinene degradation - Hyphomonas neptunium
KEGG pathway hne00903
Class: Metabolism > Metabolism of terpenoids and polyketides
